MapMan bin: RNA biosynthesis > transcriptional regulation > bZIP  transcription factor superfamily > TGA transcription factor activity > transcriptional co-activator (BOP)
Species: Sorghum bicolor
Database: MapMan bin assignment (PLAZA 5.0)
Identifier: 15.5.4.4.2
Parent bin: RNA biosynthesis > transcriptional regulation > bZIP  transcription factor superfamily > TGA transcription factor activity

Genes assigned to this bin (3):
- LOC8071410 (BTB/POZ domain and ankyrin repeat-containing protein NH5.2)
- LOC8085633 (BTB/POZ domain and ankyrin repeat-containing protein NH5.2)
- LOC8062317 (BTB/POZ domain and ankyrin repeat-containing protein NPR5)
